Malonyl-CoA biosynthesis in Mytilinidion resinicola

Class: Lipid metabolism. Proteins placed by automatic annotation (unreviewed entries).

Sub-pathway: malonyl-CoA from acetyl-CoA
Step 1 of 1: biotin carboxylase (EC 6.3.4.14); acetyl-CoA carboxylase (EC 6.4.1.2). Genes: BDZ99DRAFT_576252 (A0A6A6Y3K2)
  N(6)-biotinyl-L-lysyl-[protein] + hydrogencarbonate + ATP = N(6)-carboxybiotinyl-L-lysyl-[protein] + ADP + phosphate + H(+) [RHEA:13501]
  hydrogencarbonate + acetyl-CoA + ATP = malonyl-CoA + ADP + phosphate + H(+) [RHEA:11308]
